# Protein biosynthesis > ribosome biogenesis > small ribosomal subunit (SSU) > SSU proteome > component RPS10

Organism: Secale cereale
Source: MapMan bin assignment (PLAZA 5.0)

Genes assigned to this bin (2):
- GWHGASIY035181
- GWHGASIY008944

Identifier: 17.1.3.1.11
Parent bin: Protein biosynthesis > ribosome biogenesis > small ribosomal subunit (SSU) > SSU proteome
